One subsystem of EMBL GEMs Bosea vaviloviae SD260, a genome-scale metabolic model of Bosea vaviloviae SD260: 4 reactions and 10 genes.
The model file names no subsystems; reactions are grouped by the subsystem or pathway that their identifiers have in BiGG, VMH, KEGG or MetaCyc, so a group may be only a fragment of its pathway.

1. Alanine racemase, EC 5.1.1.1
   L-Alanine <=> D-Alanine  (cytosol)
   Genes: WP_082365011.1

2. L-alanine transaminase, EC 2.6.1.2
   2-Oxoglutarate + L-Alanine <=> L-Glutamate + Pyruvate  (cytosol)
   Genes: WP_054208802.1 or WP_054209974.1

3. Aspartate transaminase, EC 2.6.1.1
   2-Oxoglutarate + L-Aspartate <=> L-Glutamate + Oxaloacetate  (cytosol)
   Genes: WP_054208825.1 or WP_054210187.1 or WP_054210411.1 or WP_054210864.1 or WP_054211302.1 or WP_082365060.1

4. L-asparaginase, EC 3.5.1.38
   L-Asparagine + H2O => L-Aspartate + Ammonium  (cytosol)
   Genes: WP_054210253.1

Genes: WP_082365011.1, WP_054208802.1, WP_054209974.1, WP_054210253.1, WP_054208825.1, WP_054210187.1, WP_054210411.1, WP_054210864.1, WP_054211302.1, WP_082365060.1

Subsystem: Alanine and Aspartate Metabolism